Organism: Paenibacillus lautus. Proteins placed by automatic annotation (unreviewed entries).

Sub-pathway: UMP from uracil
Step 1 of 1: uracil phosphoribosyltransferase (EC 2.4.2.9). Genes: upp (D5F53_00270, A0A2A5LGS1)
  UMP + diphosphate = 5-phospho-alpha-D-ribose 1-diphosphate + uracil [RHEA:13017]

Sub-pathway: UMP from uridine
Step 1 of 1: uridine/cytidine kinase (EC 2.7.1.48). Genes: D5F53_27360 (A0A385TT89)
  uridine + ATP = UMP + ADP + H(+) [RHEA:16825]
  cytidine + ATP = CMP + ADP + H(+) [RHEA:24674]

Pathway: UMP biosynthesis via salvage pathway (pyrimidine metabolism) in Paenibacillus lautus.
